Selenocysteinyl-tRNA(Sec) biosynthesis in Zobellella taiwanensis

Class: Aminoacyl-tRNA biosynthesis. Proteins placed by automatic annotation (unreviewed entries).

Sub-pathway: L-seryl-tRNA(Sec) from L-serine and tRNA(Sec)
Step 1 of 1: serine--tRNA ligase (EC 6.1.1.11). Genes: serS (C7I36_03935, A0A2P7R6P9)
  tRNA(Sec) + L-serine + ATP = L-seryl-tRNA(Sec) + AMP + diphosphate + H(+) [RHEA:42580]
  tRNA(Ser) + L-serine + ATP = L-seryl-tRNA(Ser) + AMP + diphosphate + H(+) [RHEA:12292]
